Organism: Arabidopsis thaliana
Source: MapMan bin assignment (Mercator4 X4, Ensembl Plants 39)

Genes assigned to this bin (1):
- COAD (4-phosphopantetheine adenylyltransferase)

MapMan bin: Coenzyme metabolism > coenzyme A synthesis > phosphopantetheine adenylyl transferase
Identifier: 7.4.5
Parent bin: Coenzyme metabolism > coenzyme A synthesis
